5-phospho-alpha-D-ribose 1-diphosphate biosynthesis in Litorivivens lipolytica

Class: Metabolic intermediate biosynthesis. Proteins placed by automatic annotation (unreviewed entries).

Sub-pathway: 5-phospho-alpha-D-ribose 1-diphosphate from D-ribose 5-phosphate (route I)
Step 1 of 1: ribose-phosphate diphosphokinase (EC 2.7.6.1). Genes: prs (FHR99_001379, A0A7W4W4R8)
  D-ribose 5-phosphate + ATP = 5-phospho-alpha-D-ribose 1-diphosphate + AMP + H(+) [RHEA:15609]
